Organism: Marchantia polymorpha
Source: MapMan bin assignment (MapMan store resource 538)

Genes assigned to this bin (1):
- mapoly0001s0390

MapMan bin: Cell wall organisation > cellulose > cellulose modification > class-C endo-1,4-beta-glucanase
Identifier: 21.1.3.2
Parent bin: Cell wall organisation > cellulose > cellulose modification
